Organism: Nannospalax galili. Proteins placed by automatic annotation (unreviewed entries).

Sub-pathway: myo-inositol from D-glucose 6-phosphate
Step 1 of 2: inositol-3-phosphate synthase (EC 5.5.1.4). Genes: Isyna1 (A0A8C6R4V0)
  D-glucose 6-phosphate = 1D-myo-inositol 3-phosphate [RHEA:10716]
Step 2 of 2: inositol-phosphate phosphatase (EC 3.1.3.25); D-galactose 1-phosphate phosphatase (EC 3.1.3.94). Genes: Impa1 (A0A8C6RE07)
  a myo-inositol phosphate + H2O = myo-inositol + phosphate [RHEA:24056]
  alpha-D-glucose 1-phosphate + H2O = D-glucose + phosphate [RHEA:19933]
  1D-myo-inositol 1-phosphate + H2O = myo-inositol + phosphate [RHEA:27670]
  1D-myo-inositol 6-phosphate + H2O = myo-inositol + phosphate [RHEA:44160]
  glycerol 2-phosphate + H2O = glycerol + phosphate [RHEA:13105]
  adenosine 2'-phosphate + H2O = adenosine + phosphate [RHEA:37343]
  alpha-D-galactose 1-phosphate + H2O = D-galactose + phosphate [RHEA:29315]
  1D-myo-inositol 4-phosphate + H2O = myo-inositol + phosphate [RHEA:30735]
  1D-myo-inositol 2-phosphate + H2O = myo-inositol + phosphate [RHEA:44152]
  1D-myo-inositol 3-phosphate + H2O = myo-inositol + phosphate [RHEA:30739]
  1D-myo-inositol 5-phosphate + H2O = myo-inositol + phosphate [RHEA:44156]
  scyllo-inositol 1-phosphate + H2O = scyllo-inositol + phosphate [RHEA:82131]
  D-glucose 6-phosphate + H2O = D-glucose + phosphate [RHEA:16689]
  beta-D-fructose 1-phosphate + H2O = D-fructose + phosphate [RHEA:35603]

Not placed at a step:
Other members. Genes: ENSNGAG00000014962.1 (A0A8C6R6X5)

Pathway: myo-inositol biosynthesis (polyol metabolism) in Nannospalax galili.
